# Protein translocation > nucleus > nucleocytoplasmic transport > nuclear pore complex (NPC) > outer ring > scaffold nucleoporin (NUP107)

Organism: Setaria italica
Source: MapMan bin assignment (PLAZA 5.0)

Genes assigned to this bin (1):
- Seita.8G213100

Identifier: 23.5.1.1.1.2
Parent bin: Protein translocation > nucleus > nucleocytoplasmic transport > nuclear pore complex (NPC) > outer ring
